EMBL GEMs Sulfuritalea hydrogenivorans sk43H DSM 22779: Exchange and demand reactions
Organism: Sulfuritalea hydrogenivorans sk43H DSM 22779
127 reactions.

Boundary reactions, extracellular space, both ways: (S)-Propane-1,2-diol; H2O; H+; 2-Phosphoglycolate; D-Glycerate 2-phosphate; L-Leucine; 3 Hydroxyphenylacetic acid; 3-Phospho-D-glycerate; 4-Hydroxybenzoate; 4-Hydroxy-L-threonine; Chloride; 4-Aminobutanoate; Acetoacetate; Acetaldehyde; Acetate; Choline; Cis-Aconitate; Phosphate; Ammonium; D-Alanyl-D-alanine; L-Cysteine; L-Threonine; Allantoin; D Arabinose; Fe3+; L-Lysine; L-Aspartate; Arsenite; Arsenate; Potassium; Cellobiose; Methanol; Butyrate (n-C4:0); Benzoate; Calcium; 1,5-Diaminopentane; Choline sulfate; Magnesium; Mn2+; Co2+; Zinc; Succinate; Cold adapted KDO(2)-lipid (A); CO2; Coniferol; P-Cresol; Cytosine; Cu2+; O2; L-Glutamate; Cytidine; Decanoate (n-C10:0); Deoxyribose; Anode (oxidized); Anode (reduced); Outer Membrane Cytochrome c type oxidized (high potential); Outer Membrane Cytochrome c reduced (high potential); D-Galacturonate; Ethanolamine; Ethanol; H2; Formaldehyde; Fe2+; Enterochelin; Fe-enterobactin; Formamide; Folate; D-Fructose; Sn-Glycero-3-phosphocholine; Sn-Glycero-3-phospho-1-inositol; Glycerophosphoserine; D-Galactarate; Galactitol; Reduced glutathione; D-Glucuronate; Glycerol 3-phosphate; Glycine betaine; Glycerol 2-phosphate; Glycolate; Glycerol; 4-Amino-4-deoxy-L-arabinose modified core oligosaccharide lipid A (G. metallireducens, variant 1); Oxidized glutathione; Hydrogen peroxide; Guanine; Hydrogen sulfide; 4-Hydroxyphenylacetate; Hypoxanthine; Hexanoate (n-C6:0); Isobutyrate; Isocitrate; L-Isoleucine; KDO(2)-lipid IV(A); KDO(2)-lipid (A); D-Mannose 1-phosphate; Melibiose; Molybdate; Nitrite; Nitrate; Oxaloacetate; Undecaprenyl diphosphate galactose-rhamnose-mannose-abequose-acetyl; Octanoate (n-C8:0); Phenylacetic acid; (R)-Pantothenate; Propionate (n-C3:0); Phenylpropanoate; L-Prolinylglycine; Pyruvate; Sulfate; L-Valine; Raffinose; Spermidine; Urea; Salmochelin-S4-Fe-III; Salmochelin-S4; Sulfur; Tetrathionate; Toluene; Thiosulfate; Vanillin; Xanthosine.
Boundary reactions, cytosol, leaves the system: 2-Octaprenyl-6-hydroxyphenol; 4-Hydroxy-benzyl alcohol; 5'-deoxyribose; Bis-molybdopterin guanine dinucleotide; Heme O; Lipoate (protein bound); Siroheme.